Lipoate biosynthesis in Jeotgalibacillus malaysiensis

Genome GCF_000818095.1 (Bacilli); 2 of 3 orthologous groups present.

- LipA, Lipoate synthase (COG0320; EC 2.8.1.8): JMA_RS05310 (WP_039807743.1, 313 aa)
- LplA, Lipoate-protein ligase A (COG0095; EC 6.3.1.20): JMA_RS05305 (WP_039807741.1, 278 aa), JMA_RS06750 (WP_039808355.1, 330 aa), JMA_RS15205 (WP_039811735.1, 280 aa)
Not found in this genome: LipB (COG0321)
